A KEGG organism pathway
Organism: Actinomyces weissii (Prokaryotes > Bacteria > Actinomycetota > Actinomyces)
Derived from the reference map by orthology, which does not show that the pathway is active here.

## Reactions
  3-Oxopropanoate => Acetyl-CoA. 3-Oxopropanoate + CoA + NAD+ <=> Acetyl-CoA + CO2 + NADH + H+ (R00705, EC 1.2.1.18, 1.2.1.27). Catalysed by malonate-semialdehyde dehydrogenase (acetylating) / methylmalonate-semialdehyde dehydrogenase: JG540_02775.
  3-Oxopropanoate => Acetyl-CoA. 3-Oxopropanoate + CoA + NADP+ <=> Acetyl-CoA + CO2 + NADPH + H+ (R00706, EC 1.2.1.18). Catalysed by malonate-semialdehyde dehydrogenase (acetylating) / methylmalonate-semialdehyde dehydrogenase: JG540_02775.
  beta-Alanine => Pantothenate. ATP + (R)-Pantoate + beta-Alanine <=> AMP + Diphosphate + Pantothenate (R02473, EC 6.3.2.1). Catalysed by pantoate--beta-alanine ligase: JG540_01920.
  L-Aspartate => beta-Alanine. L-Aspartate <=> beta-Alanine + CO2 (R00489, EC 4.1.1.11). Catalysed by aspartate 1-decarboxylase: JG540_01915.

Name of this pathway: beta-Alanine metabolism - Actinomyces weissii
KEGG pathway awe00410
Class: Metabolism > Metabolism of other amino acids
